Organism: Mus musculus (translated from human by orthology)
Evidence: text mining, prediction, high-throughput screens or automatic expansion of pathway diagrams; not curated as such by hand

Text-mined or predicted regulation:
- Prkca acts on [this gene product] [NetworKIN; PMID 17570479]
- Prkcb (Protein kinase C beta type) acts on [this gene product] [NetworKIN; PMID 17570479]
- Rps6ka3 (Ribosomal protein S6 kinase alpha-3) acts on [this gene product] [NetworKIN; PMID 17570479]
- Sgk1 (Serine/threonine-protein kinase Sgk1) acts on [this gene product] [NetworKIN; PMID 17570479]
- Klf4 (Krueppel-like factor 4) induces transcription of [this gene product] [TRRUST, DoRothEA confidence D; PMID 20331458]
- Transcription factors without a cited paper, each regulates transcription of [this gene product]: Ctcf [JASPAR, PAZAR, DoRothEA confidence C]; Egr1, Ets1, Foxa1, Gata3, Sox2, Stat1, Tp53 [PAZAR, DoRothEA confidence D]
- Phosphorylation at Ser573 by Rps6ka3 [KEA; PMID 17570479]
- Phosphorylation at Ser610 by Rps6ka3 [KEA; PMID 17570479]
- Phosphorylation at Ser623 by Rps6ka3 [KEA; PMID 17570479]
- Phosphorylation at Ser687 by Prkca [KEA; PMID 17570479]; Rps6ka3 [KEA; PMID 17570479]; Sgk1 [KEA; PMID 17570479]
- Phosphorylation at Ser1507 by Prkcb [KEA; PMID 17570479]

Target: Scn2a
Identifier: B1AWN6
Protein name: Sodium channel protein type 2 subunit alpha